Organism: Olea europaea var. sylvestris
Source: Oeuropaea_sylvestrisCyc enzyme list, placed on PMN pathways by enzyme name (computationally predicted pathway/genome database)

Reactions in order:
1. ethanol + NAD+ <=> acetaldehyde + NADH + H+ (EC 1.1.1.1)
   enzyme: alcohol dehydrogenase, encoded by Oeu000783.1, Oeu019247.1, Oeu022027.2, Oeu008285.1, Oeu008288.1, Oeu062824.1, Oeu062062.1, Oeu007008.1, Oeu052095.2, Oeu026801.1, Oeu014476.1, Oeu048915.2, Oeu025002.2

Genes (13): Oeu000783.1, Oeu019247.1, Oeu022027.2, Oeu008285.1, Oeu008288.1, Oeu062824.1, Oeu062062.1, Oeu007008.1, Oeu052095.2, Oeu026801.1, Oeu014476.1, Oeu048915.2, Oeu025002.2

Pathway name: acetaldehyde biosynthesis I

Identifier: PWY-6333
Synonyms: anoxic acetaldehyde biosynthesis; flooding related acetaldehyde biosynthesis
Pathway class: Acetaldehyde Biosynthesis
Linked pathways: pyruvate -> glycolysis I (from glucose 6-phosphate)
Evidence in the reference record: experimental
References: PMID 12857811

Summary (from the reference record of this pathway):
Acetaldehyde is one of the products that are released by plants into the atmosphere. This compound is reactive and of immense interest to atmospheric chemists, who are not able to account for large amounts of biogenic acetaldehyde [PMID 19538397]. This pathway describes the biosynthesis of acetaldehyde under flooding conditions. Under these conditions acetaldehyde is primarily emmited from the roots. One source of acetaldehyde is ethanol, which is produced under anoxic conditions. The ethanol is reduced to acetaldehyde by alcohol dehydrogenase enzymes. Another source for acetaldehyde is pyruvate. The roots use glycosis as the main source of ATP under flooding, resulting in pyruvate formation. The pyruvate is decarboxylated by the pyruvate decarboxylase (PDC) to form acetaldehyde. Pyruvic decarboxylase (PDC) is essential for the survival of plants under anaerobic conditions [PMID 8806407]. Sequence comparison of cis-regulating signals of acetaldehyde dehydrogenase (adh) from different species such as Nicotiana tabacum, Pisum sativum and Zea mays showed that a short stretch of the promoter region may be involved in the anaerobic regulation of plant adh genes [PMID 3309331].
